Glyoxylate cycle in Nocardioides luteus

Class: Carbohydrate metabolism. Proteins placed by automatic annotation (unreviewed entries).

Sub-pathway: (S)-malate from isocitrate
Step 2 of 2: malate synthase (EC 2.3.3.9). Genes: UG56_017015 (A0A1J4N225)
  glyoxylate + acetyl-CoA + H2O = (S)-malate + CoA + H(+) [RHEA:18181]
